One subsystem of Gut microbiome atlas model msp_1185, a genome-scale metabolic model of unclassified Clostridiales 2 (metagenomic species pangenome msp_1185): 9 reactions.
The model file names no subsystems; reactions are grouped by the subsystem or pathway that their identifiers have in BiGG, VMH, KEGG or MetaCyc, so a group may be only a fragment of its pathway.

1. Phosphoenolpyruvate:D-erythrose-4-phosphate, EC 2.5.1.54, 4.1.2.15
   H2O + Phosphoenolpyruvate + D-Erythrose4-phosphate -> Phosphate + H+ + DAHP  (cytosol)

2. 2-Dehydro-3-deoxy-D-arabino-heptonate 7-phosphate phosphate-lyase, EC 4.2.3.4, 4.6.1.3
   DAHP -> Phosphate + H+ + 5-Dehydroquinate  (cytosol)

3. 3-Dehydroquinate hydro-lyase, EC 4.2.1.10
   5-Dehydroquinate -> H2O + 3-Dehydroshikimate  (cytosol)

4. Shikimate:NADP+ 5-oxidoreductase, EC 1.1.1.25, 1.1.1.282
   NADP + Shikimate <-> NADPH + H+ + 3-Dehydroshikimate  (cytosol)

5. ATP:shikimate 3-phosphotransferase, EC 2.7.1.71
   ATP + Shikimate -> ADP + 3-phosphoshikimate  (cytosol)

6. Phosphoenolpyruvate:3-phosphoshikimate, EC 2.5.1.19
   Phosphoenolpyruvate + 3-phosphoshikimate <-> Phosphate + H+ + 5-O--1-Carboxyvinyl-3-phosphoshikimate  (cytosol)

7. 5-O-(1-Carboxyvinyl)-3-phosphoshikimate phosphate-lyase, EC 4.2.3.5
   5-O--1-Carboxyvinyl-3-phosphoshikimate -> Phosphate + H+ + Chorismate  (cytosol)

8. Chorismate pyruvate-lyase (amino-accepting), EC 4.1.3.27
   NH3 + Chorismate -> H2O + Pyruvate + H+ + Anthranilate  (cytosol)

9. Chorismate pyruvate-lyase (amino-accepting), EC 4.1.3.27
   L-Glutamine + Chorismate -> Pyruvate + L-Glutamate + H+ + Anthranilate  (cytosol)

Subsystem: Phenylalanine, tyrosine and tryptophan biosynthesis